# sterol regulatory element-binding protein signaling pathway

Organism: Rattus rattus
Source: Rat Genome Database Pathway Ontology annotations
Evidence codes: ISO sequence orthology

The sterol regulatory element-binding protein (SREBP) pathway has important roles in the control of lipid and cholesterol metabolism. SREBPs are sterol-regulated transcription factors that belong to the bHLH family.

Genes annotated directly (6):
- Insig1 (insulin induced gene 1): ISO PMID:19933148
- Insig2 (insulin induced gene 2): ISO PMID:19933148
- Mbtps1 (membrane bound transcription factor peptidase, site 1): ISO PMID:19933148
- Mbtps2 (membrane bound transcription factor peptidase, site 2): ISO PMID:19933148
- Scap (SREBF chaperone): ISO PMID:19933148
- Srebf2 (sterol regulatory element binding transcription factor 2): ISO PMID:19933148

Identifier: PW:0000753
Parent terms: is a transcription pathway via transcription factor mediated signaling; is a basic helix-loop-helix signaling pathway
